Prephenate biosynthesis in Guyparkeria halophila

Class: Metabolic intermediate biosynthesis. Proteins placed by automatic annotation (unreviewed entries).

Sub-pathway: prephenate from chorismate
Step 1 of 1: chorismate mutase (EC 5.4.99.5); prephenate dehydratase (EC 4.2.1.51). Genes: pheA (GM160_08345, A0A6I6DB68)
  chorismate = prephenate [RHEA:13897]
  prephenate + H(+) = 3-phenylpyruvate + CO2 + H2O [RHEA:21648]
